One subsystem of AGORA2 Pediococcus acidilactici ERR2221169, a genome-scale metabolic model of Pediococcus acidilactici ERR2221169, version 2.01: 5 reactions and 7 genes.
Reactions are grouped by the subsystem they have in other AGORA2 strains.

- (S)-2-Acetolactate + proton => (R)-Acetoin + Carbon dioxide in the cytoplasm. acetolactate decarboxylase (EC 4.1.1.5), encoded by ERR2221169.contigs.RAST.CDS.1394.
- (R)-Acetoin + Coenzyme A + Nicotinamide adenine dinucleotide <=> Acetaldehyde + Acetyl-CoA + proton + Nicotinamide adenine dinucleotide - reduced in the cytoplasm. acetoin dehydrogenase complex (EC 2.3.1.190), encoded by ERR2221169.contigs.RAST.CDS.1011 and ERR2221169.contigs.RAST.CDS.1010 and ERR2221169.contigs.RAST.CDS.1012 and ERR2221169.contigs.RAST.CDS.1013.
- R R 2 3 Butanediol + Nicotinamide adenine dinucleotide <=> (R)-Acetoin + proton + Nicotinamide adenine dinucleotide - reduced in the cytoplasm. R R butanediol dehydrogenase (EC 1.1.1.4), encoded by ERR2221169.contigs.RAST.CDS.251.
- Water + Nicotinamide adenine dinucleotide + Succinic semialdehyde <=> 2 proton + Nicotinamide adenine dinucleotide - reduced + Succinate in the cytoplasm. succinate-semialdehyde dehydrogenase (NAD), reversible (EC 1.2.1.16, 1.2.1.24), encoded by ERR2221169.contigs.RAST.CDS.959.
- Water + Nicotinamide adenine dinucleotide phosphate + Succinic semialdehyde <=> 2 proton + Nicotinamide adenine dinucleotide phosphate - reduced + Succinate in the cytoplasm. succinate-semialdehyde dehydrogenase (NADP), reversible (EC 1.2.1.16), encoded by ERR2221169.contigs.RAST.CDS.959.

Subsystem: Butanoate metabolism